Organism: Brachypodium distachyon
Source: BrachyCyc Gramene table (computationally predicted pathway/genome database)

Reactions in order:
1. 2 oxidized c-type cytochrome + L-galactono-1,4-lactone => L-ascorbate + 2 reduced c-type cytochrome + 3 H+ (EC 1.3.2.3)
   enzyme: D-arabinono-1,4-lactone oxidase activity, encoded by BRADI4G43070

Genes (1): BRADI4G43070

The pathway described above is: nucleobase ascorbate transport II

Identifier: PWY-6238
